A KEGG organism pathway
Organism: Squalius cephalus (European chub)
Derived from the reference map by orthology, which does not show that the pathway is active here.
Only part of this genome's gene assignments is listed here.

[Reaction sequence 1]
Step 1: Triacylglycerol => 1,2-Diacyl-sn-glycerol. Triacylglycerol + H2O <=> 1,2-Diacyl-sn-glycerol + Fatty acid (R02250, EC 3.1.1.3). Catalysed by bile salt-stimulated lipase: cel.2 (307174415); patatin-like phospholipase domain-containing protein 2: pnpla2 (307151895); endothelial lipase: lipg (307174040).
Step 2: 1,2-Diacyl-sn-glycerol => 1-Acylglycerol. 1,2-Diacyl-sn-glycerol + H2O <=> 1-Acylglycerol + Fatty acid (R02687, EC 3.1.1.3). Catalysed by bile salt-stimulated lipase: cel.2; patatin-like phospholipase domain-containing protein 2: pnpla2; endothelial lipase: lipg.
Step 3: 1-Acylglycerol => Glycerol. 1-Acylglycerol + H2O <=> Glycerol + Fatty acid (R01351, EC 3.1.1.23). Catalysed by abhydrolase domain-containing protein 16A: abhd16a (307171793).

[Reaction sequence 2 (genes listed for only part of it)]
Step 1: sn-Glycerol 3-phosphate => 1-Acyl-sn-glycerol 3-phosphate. Reaction R00851.
Step 2: 1-Acyl-sn-glycerol 3-phosphate => Phosphatidate. Phosphatidate + CoA <=> 1-Acyl-sn-glycerol 3-phosphate + Acyl-CoA (R02241, EC 2.3.1.51). Catalysed by lysocardiolipin and lysophospholipid acyltransferase: lclat1 (307148903); lysophosphatidic acid acyltransferase / lysophosphatidylinositol acyltransferase: agpat4 (307148804), agpat3 (307154640); lysophosphatidiate acyltransferase: agpat5 (307148936).
Step 3: Phosphatidate => 1,2-Diacyl-sn-glycerol. Phosphatidate + H2O <=> 1,2-Diacyl-sn-glycerol + Orthophosphate (R02239, EC 3.1.3.4). Catalysed by phospholipid phosphatase: ppap2d (307147277), plpp1a (307153010), plpp2a (307161898), plpp3 (307168847), plpp2b (307169265), plpp1b (307174016); phosphatidate phosphatase LPIN: lpin1a (307148091), lpin2 (307161105), LOC307165451 (307165451), lpin1b (307168468); diacylglycerol diphosphate phosphatase / phosphatidate phosphatase: plpp4 (307149070), plpp5 (307152481).
Step 4: 1,2-Diacyl-sn-glycerol => Triacylglycerol. Triacylglycerol + CoA <=> 1,2-Diacyl-sn-glycerol + Acyl-CoA (R02251, EC 2.3.1.20). Catalysed by diacylglycerol O-acyltransferase 2: dgat2 (307152186).

[Further reactions]
1-Acylglycerol => 1,2-Diacyl-sn-glycerol. Acyl-CoA + 1-Acylglycerol <=> CoA + 1,2-Diacyl-sn-glycerol (R03755, EC 2.3.1.22). Catalysed by DGAT1/2-independent enzyme synthesizing storage lipids: tmem68 (307162304).
1,2-Diacyl-sn-glycerol => Phosphatidate. ATP + 1,2-Diacyl-sn-glycerol <=> ADP + Phosphatidate (R02240, EC 2.7.1.107). Catalysed by diacylglycerol kinase (ATP): dgkaa (307145702), dgkab (307150483), dgkzb (307151254), LOC307155454 (307155454), dgki (307157862), dgkh (307164204), dgkg (307164343), dgke (307165182), dgkb (307166590), dgkd (307167471), dgkq (307171693).
Digalactosyl-diacylglycerol => 1,2-Diacyl-3-beta-D-galactosyl-sn-glycerol. Digalactosyl-diacylglycerol + H2O <=> 1,2-Diacyl-3-beta-D-galactosyl-sn-glycerol + D-Galactose (R04470, EC 3.2.1.22). Catalysed by alpha-galactosidase: gla (307171681).
1-Acylglycerol => 1,2-Diacyl-sn-glycerol. 2,3-Dehydroacyl-CoA + 1-Acylglycerol <=> CoA + 1,2-Diacyl-sn-glycerol (R03756, EC 2.3.1.22). Catalysed by DGAT1/2-independent enzyme synthesizing storage lipids: tmem68.
Glycerone => Glycerone phosphate. ATP + Glycerone <=> ADP + Glycerone phosphate (R01011, EC 2.7.1.29). Catalysed by triose/dihydroxyacetone kinase / FAD-AMP lyase (cyclizing): tkfc (307156406).
Glycerol <=> D-Glyceraldehyde. Glycerol + NAD+ <=> D-Glyceraldehyde + NADH + H+ (R01036, EC 1.1.1.21). Catalysed by aldehyde reductase: akr1b1.2 (307156644).
D-Glyceraldehyde <=> D-Glycerate. D-Glyceraldehyde + NAD+ + H2O <=> D-Glycerate + NADH + H+ (R01752, EC 1.2.1.3). Catalysed by aldehyde dehydrogenase family 9 member A1: aldh9a1b (307161120), aldh9a1a.1 (307173694).
Glycerol <=> D-Glyceraldehyde. Glycerol + NADP+ <=> D-Glyceraldehyde + NADPH + H+ (R01041, EC 1.1.1.2, 1.1.1.21). Catalysed by alcohol dehydrogenase (NADP+): akr1a1a (307158957), akr1a1b (307166492); aldehyde reductase: akr1b1.2.

Name of this pathway: Glycerolipid metabolism - Squalius cephalus (European chub)
KEGG pathway scep00561
Class: Metabolism > Lipid metabolism

[Modules complete in this genome]
Acylglycerol degradation (M00098)
